Proline biosynthesis in Natrialba magadii ATCC 43099

Genome GCF_000025625.1 (Euryarchaeota); 1 of 4 orthologous groups present.

- OCDMu, Ornithine cyclodeaminase (COG2423; EC 4.3.1.12): NMAG_RS10055 (WP_004267354.1, 359 aa), NMAG_RS14860 (WP_004214647.1, 329 aa), NMAG_RS17100 (WP_004267726.1, 328 aa), NMAG_RS19000 (WP_004214485.1, 342 aa)
Not found in this genome: ProB (COG0263), ProA (COG0014), ProC (COG0345)
